Pathway: Thiamine metabolism - Ehrlichia muris
KEGG pathway emr00730
Organism: Ehrlichia muris (Prokaryotes > Bacteria > Alphaproteobacteria > Ehrlichia)
Projected from a reference pathway through KEGG orthologs, so not all of it need apply to this organism.
Class: Metabolism > Metabolism of cofactors and vitamins

Thiamine biosynthesis, prokaryotes, AIR (+ DXP/glycine) => TMP/TPP (module M00895, partly present):
1. Sulfur-carrier protein => Adenylyl-[sulfur-carrier protein]. Reaction R07459. No gene is listed for this step.
2. Adenylyl-[sulfur-carrier protein] => Thiocarboxy-[sulfur-carrier protein]. Reaction R07461. No gene is listed for this step.
3. New starting compound: Glycine => Iminoglycine. Glycine + Oxygen <=> Iminoglycine + Hydrogen peroxide (R07463, EC 1.4.3.19). Catalysed by glycine oxidase: EMUR_02995.
4. 1-Deoxy-D-xylulose 5-phosphate + Iminoglycine + Thiocarboxy-[sulfur-carrier protein] => 2-[(2R,5Z)-2-Carboxy-4-methylthiazol-5(2H)-ylidene]ethyl phosphate. 1-Deoxy-D-xylulose 5-phosphate + Iminoglycine + Thiocarboxy-[sulfur-carrier protein] <=> 2-[(2R,5Z)-2-Carboxy-4-methylthiazol-5(2H)-ylidene]ethyl phosphate + Sulfur-carrier protein + 2 H2O (R10247, EC 2.8.1.10). Catalysed by thiazole synthase: EMUR_04055.
5. 2-[(2R,5Z)-2-Carboxy-4-methylthiazol-5(2H)-ylidene]ethyl phosphate => 2-(2-Carboxy-4-methylthiazol-5-yl)ethyl phosphate. Reaction R09977. No gene is listed for this step.
6. New starting compound: Aminoimidazole ribotide => 4-Amino-2-methyl-5-(phosphooxymethyl)pyrimidine. Aminoimidazole ribotide + S-Adenosyl-L-methionine <=> 4-Amino-2-methyl-5-(phosphooxymethyl)pyrimidine + 5'-Deoxyadenosine + L-Methionine + Formate + CO (R03472, EC 4.1.99.17). Catalysed by phosphomethylpyrimidine synthase: EMUR_01435.
7. 4-Amino-2-methyl-5-(phosphooxymethyl)pyrimidine => 4-Amino-5-hydroxymethyl-2-methylpyrimidine diphosphate. ATP + 4-Amino-2-methyl-5-(phosphooxymethyl)pyrimidine <=> ADP + 4-Amino-5-hydroxymethyl-2-methylpyrimidine diphosphate (R04509, EC 2.7.4.7). Catalysed by hydroxymethylpyrimidine/phosphomethylpyrimidine kinase: EMUR_00950.
8. 4-Amino-5-hydroxymethyl-2-methylpyrimidine diphosphate + 2-(2-Carboxy-4-methylthiazol-5-yl)ethyl phosphate => Thiamin monophosphate. 4-Amino-5-hydroxymethyl-2-methylpyrimidine diphosphate + 2-(2-Carboxy-4-methylthiazol-5-yl)ethyl phosphate <=> Thiamin monophosphate + Diphosphate + CO2 (R10712, EC 2.5.1.3). Catalysed by thiamine-phosphate pyrophosphorylase: EMUR_01045.
9. Thiamin monophosphate => Thiamin diphosphate. ATP + Thiamin monophosphate <=> ADP + Thiamin diphosphate (R00617, EC 2.7.4.16). Catalysed by thiamine-monophosphate kinase: EMUR_02645.

Thiamine salvage pathway, HMP/HET => TMP (module M00899, partly present):
1. 5-(2-Hydroxyethyl)-4-methylthiazole => 4-Methyl-5-(2-phosphooxyethyl)thiazole. Reaction R04448. No gene is listed for this step.
2. New starting compound: 4-Amino-5-hydroxymethyl-2-methylpyrimidine => 4-Amino-2-methyl-5-(phosphooxymethyl)pyrimidine. ATP + 4-Amino-5-hydroxymethyl-2-methylpyrimidine <=> ADP + 4-Amino-2-methyl-5-(phosphooxymethyl)pyrimidine (R03471, EC 2.7.1.49). Catalysed by hydroxymethylpyrimidine/phosphomethylpyrimidine kinase: EMUR_00950.
3. 4-Amino-2-methyl-5-(phosphooxymethyl)pyrimidine => 4-Amino-5-hydroxymethyl-2-methylpyrimidine diphosphate. Reaction R04509 (EMUR_00950), as in step 7 of module M00895.
4. 4-Amino-5-hydroxymethyl-2-methylpyrimidine diphosphate + 4-Methyl-5-(2-phosphooxyethyl)thiazole => Thiamin monophosphate. 4-Amino-5-hydroxymethyl-2-methylpyrimidine diphosphate + 4-Methyl-5-(2-phosphooxyethyl)thiazole <=> Diphosphate + Thiamin monophosphate (R03223, EC 2.5.1.3). Catalysed by thiamine-phosphate pyrophosphorylase: EMUR_01045.

Further reactions:
- Thiamin diphosphate => Thiamin triphosphate. Thiamin diphosphate + ADP <=> Thiamin triphosphate + AMP (R11319, EC 2.7.4.3). Catalysed by adenylate kinase: EMUR_03110.
- [Enzyme]-cysteine + L-Cysteine => [Enzyme]-S-sulfanylcysteine. [Enzyme]-cysteine + L-Cysteine <=> [Enzyme]-S-sulfanylcysteine + L-Alanine (R07460, EC 2.8.1.7). Catalysed by cysteine desulfurase: EMUR_02215.
